Organism: Allokutzneria albata. Proteins placed by automatic annotation (unreviewed entries).

Sub-pathway: (S)-malate from isocitrate
Step 2 of 2: malate synthase (EC 2.3.3.9). Genes: SAMN04489726_7228 (A0A1H0CHQ3)
  glyoxylate + acetyl-CoA + H2O = (S)-malate + CoA + H(+) [RHEA:18181]

Pathway: glyoxylate cycle (carbohydrate metabolism) in Allokutzneria albata.
